Degradation of flavonoids - Solitalea canadensis
KEGG pathway scn00946
Organism: Solitalea canadensis (Prokaryotes > Bacteria > Bacteroidota > Solitalea)
Genes are placed on KEGG's reference pathway by orthology. The organism may not use every step.
Class: Metabolism > Biosynthesis of other secondary metabolites

[Reactions]
* Daidzin => Daidzein. Daidzin + H2O <=> Daidzein + beta-D-Glucose (R13051, EC 3.2.1.21). Catalysed by beta-glucosidase: Solca_0061, Solca_0062, Solca_0115, Solca_0308, Solca_0312, Solca_0314, Solca_1620, Solca_2759, Solca_3674, Solca_3675.
* Genistin => Genistein. Genistin + H2O <=> Genistein + beta-D-Glucose (R13052, EC 3.2.1.21). Catalysed by beta-glucosidase: Solca_0061, Solca_0062, Solca_0115, Solca_0308, Solca_0312, Solca_0314, Solca_1620, Solca_2759, Solca_3674, Solca_3675.
* Isoquercitrin => Quercetin. Isoquercitrin + H2O <=> Quercetin + beta-D-Glucose (R13065, EC 3.2.1.21). Catalysed by beta-glucosidase: Solca_0061, Solca_0062, Solca_0115, Solca_0308, Solca_0312, Solca_0314, Solca_1620, Solca_2759, Solca_3674, Solca_3675.
* Naringenin 7-O-beta-D-glucoside => Naringenin. Naringenin 7-O-beta-D-glucoside + H2O <=> Naringenin + beta-D-Glucose (R13081, EC 3.2.1.21). Catalysed by beta-glucosidase: Solca_0061, Solca_0062, Solca_0115, Solca_0308, Solca_0312, Solca_0314, Solca_1620, Solca_2759, Solca_3674, Solca_3675.
